Glycine biosynthesis in Mycobacterium vicinigordonae

Class: Amino-acid biosynthesis. Proteins placed by automatic annotation (unreviewed entries).

Sub-pathway: glycine from L-serine
Step 1 of 1: glycine hydroxymethyltransferase (EC 2.1.2.1). Genes: glyA (H0P51_22300, A0A7D6I1P5)
  (6R)-5,10-methylene-5,6,7,8-tetrahydrofolate + glycine + H2O = (6S)-5,6,7,8-tetrahydrofolate + L-serine [RHEA:15481]
